Porphyrin metabolism - Streptacidiphilus sp. P02-A3a
KEGG pathway strh00860
Organism: Streptacidiphilus sp. P02-A3a (Prokaryotes > Bacteria > Actinomycetota > Streptacidiphilus)
The steps and any description are KEGG's general ones. This genome's genes are matched to them by orthology.
Class: Metabolism > Metabolism of cofactors and vitamins

Porphyrins are a group of chemical compounds with the backbone ring structure consisting of four linked pyrrole units. Metal complexes of porphyrins, as well as those of corrinoids with the one-carbon shorter ring structure, play important biological roles. They include iron-containing heme, magnesium-containing chlorophyll, nickel-containing coenzyme F430 and cobalt-containing cobamide (such as vitamin B12 coenzyme) as shown in this map.

Cobalamin biosynthesis, cobyrinate a,c-diamide => cobalamin (module M00122, complete in this genome):
1. Cob(II)yrinate a,c diamide => Adenosyl cobyrinate a,c diamide. 2 ATP + 2 Cob(II)yrinate a,c diamide + [Reduced NADPH---hemoprotein reductase] <=> 2 Triphosphate + 2 Adenosyl cobyrinate a,c diamide + [Oxidized NADPH---hemoprotein reductase] (R12184, EC 2.5.1.17). Catalysed by cob(I)alamin adenosyltransferase: GXP74_34005; cob(I)alamin adenosyltransferase: cobO (GXP74_30740).
2. Adenosyl cobyrinate a,c diamide => Adenosyl cobyrinate hexaamide. Adenosyl cobyrinate a,c diamide + 4 L-Glutamine + 4 ATP + 4 H2O <=> Adenosyl cobyrinate hexaamide + 4 L-Glutamate + 4 Orthophosphate + 4 ADP (R05225, EC 6.3.5.10). Catalysed by adenosylcobyric acid synthase: GXP74_30725.
3. Adenosyl cobyrinate hexaamide => Adenosyl cobinamide. ATP + Adenosyl cobyrinate hexaamide + (R)-1-Aminopropan-2-ol <=> ADP + Orthophosphate + Adenosyl cobinamide (R07302, EC 6.3.1.10). Catalysed by adenosylcobinamide-phosphate synthase: GXP74_30720.
4. Adenosyl cobinamide => Adenosyl cobinamide phosphate. Adenosyl cobinamide + ATP <=> Adenosyl cobinamide phosphate + ADP (R05221, EC 2.7.1.156). Catalysed by adenosylcobinamide kinase / adenosylcobinamide-phosphate guanylyltransferase: GXP74_09835. Alternatively: Adenosyl cobinamide + GTP <=> Adenosyl cobinamide phosphate + GDP (R06558, EC 2.7.1.156). Catalysed by adenosylcobinamide kinase / adenosylcobinamide-phosphate guanylyltransferase: GXP74_09835.
  Alternative to steps 3-4: Adenosyl cobyrinate hexaamide => Adenosyl cobinamide phosphate. Adenosyl cobyrinate hexaamide + D-1-Aminopropan-2-ol O-phosphate + ATP <=> Adenosyl cobinamide phosphate + ADP + Orthophosphate (R06529, EC 6.3.1.10). Catalysed by adenosylcobinamide-phosphate synthase: GXP74_30720.
5. Adenosyl cobinamide phosphate => Adenosine-GDP-cobinamide. Adenosyl cobinamide phosphate + GTP <=> Adenosine-GDP-cobinamide + Diphosphate (R05222, EC 2.7.7.62). Catalysed by adenosylcobinamide kinase / adenosylcobinamide-phosphate guanylyltransferase: GXP74_09835.
6. New starting compound: Dimethylbenzimidazole => N1-(5-Phospho-alpha-D-ribosyl)-5,6-dimethylbenzimidazole. Nicotinate D-ribonucleotide + Dimethylbenzimidazole <=> Nicotinate + N1-(5-Phospho-alpha-D-ribosyl)-5,6-dimethylbenzimidazole + H+ (R04148, EC 2.4.2.21). Catalysed by nicotinate-nucleotide--dimethylbenzimidazole phosphoribosyltransferase: cobT (GXP74_09830), cobT (GXP74_13895).
7. N1-(5-Phospho-alpha-D-ribosyl)-5,6-dimethylbenzimidazole => alpha-Ribazole. N1-(5-Phospho-alpha-D-ribosyl)-5,6-dimethylbenzimidazole + H2O <=> alpha-Ribazole + Orthophosphate (R04594, EC 3.1.3.73). Catalysed by ribonuclease H / adenosylcobalamin/alpha-ribazole phosphatase: GXP74_08970.
8. Adenosine-GDP-cobinamide + alpha-Ribazole => Cobamide coenzyme. Cobamide coenzyme + GMP <=> Adenosine-GDP-cobinamide + alpha-Ribazole (R05223, EC 2.7.8.26). Catalysed by adenosylcobinamide-GDP ribazoletransferase: GXP74_09825.

Heme biosynthesis, bacteria, glutamyl-tRNA => coproporphyrin III => heme (module M00926, complete in this genome):
1. L-Glutamyl-tRNA(Glu) => (S)-4-Amino-5-oxopentanoate. L-Glutamyl-tRNA(Glu) + NADPH + H+ <=> (S)-4-Amino-5-oxopentanoate + tRNA(Glu) + NADP+ (R04109, EC 1.2.1.70). Catalysed by glutamyl-tRNA reductase: GXP74_36675.
2. (S)-4-Amino-5-oxopentanoate => 5-Aminolevulinate. 5-Aminolevulinate <=> (S)-4-Amino-5-oxopentanoate (R02272, EC 5.4.3.8). Catalysed by glutamate-1-semialdehyde 2,1-aminomutase: GXP74_32785, hemL (GXP74_36420).
3. 5-Aminolevulinate => Porphobilinogen. 2 5-Aminolevulinate <=> Porphobilinogen + 2 H2O (R00036, EC 4.2.1.24). Catalysed by porphobilinogen synthase: hemB (GXP74_36660).
4. Porphobilinogen => Hydroxymethylbilane. 4 Porphobilinogen + H2O <=> Hydroxymethylbilane + 4 Ammonia (R00084, EC 2.5.1.61). Catalysed by hydroxymethylbilane synthase: hemC (GXP74_03870), hemC (GXP74_36670).
5. Hydroxymethylbilane => Uroporphyrinogen III. Hydroxymethylbilane <=> Uroporphyrinogen III + H2O (R03165, EC 4.2.1.75). Catalysed by uroporphyrinogen-III synthase: GXP74_03030, GXP74_17145; uroporphyrinogen III methyltransferase / synthase: GXP74_36665.
6. Uroporphyrinogen III => Coproporphyrinogen III. Uroporphyrinogen III <=> Coproporphyrinogen III + 4 CO2 (R03197, EC 4.1.1.37). Catalysed by uroporphyrinogen decarboxylase: hemE (GXP74_31415).
7. Coproporphyrinogen III => Coproporphyrin III. Coproporphyrinogen III + 3 Oxygen <=> Coproporphyrin III + 3 Hydrogen peroxide (R04178, EC 1.3.3.15). Catalysed by protoporphyrinogen/coproporphyrinogen III oxidase: GXP74_27010, hemG (GXP74_31405).
8. Coproporphyrin III => Fe-coproporphyrin III. Fe-coproporphyrin III + 2 H+ <=> Coproporphyrin III + Fe2+ (R11329, EC 4.99.1.9). Catalysed by protoporphyrin/coproporphyrin ferrochelatase: GXP74_31935.
9. Fe-coproporphyrin III => Heme. Fe-coproporphyrin III + 2 Hydrogen peroxide <=> Heme + 2 CO2 + 4 H2O (R11522, EC 1.3.98.5). Catalysed by hydrogen peroxide-dependent heme synthase: GXP74_31400.

Siroheme biosynthesis, glutamyl-tRNA => siroheme (module M00846, complete in this genome):
1. L-Glutamyl-tRNA(Glu) => (S)-4-Amino-5-oxopentanoate. Reaction R04109 (GXP74_36675), as in step 1 of module M00926.
2. (S)-4-Amino-5-oxopentanoate => 5-Aminolevulinate. Reaction R02272 (GXP74_32785, hemL), as in step 2 of module M00926.
3. 5-Aminolevulinate => Porphobilinogen. Reaction R00036 (hemB), as in step 3 of module M00926.
4. Porphobilinogen => Hydroxymethylbilane. Reaction R00084 (hemC), as in step 4 of module M00926.
5. Hydroxymethylbilane => Uroporphyrinogen III. Reaction R03165 (GXP74_03030, GXP74_17145, GXP74_36665), as in step 5 of module M00926.
6. Uroporphyrinogen III => Precorrin 2. 2 S-Adenosyl-L-methionine + Uroporphyrinogen III <=> 2 S-Adenosyl-L-homocysteine + Precorrin 2 (R03194, EC 2.1.1.107). Catalysed by uroporphyrin-III C-methyltransferase / precorrin-2 dehydrogenase / sirohydrochlorin ferrochelatase: cobA (GXP74_13900); uroporphyrinogen III methyltransferase / synthase: GXP74_36665.
7. Precorrin 2 => Sirohydrochlorin. Precorrin 2 + NAD+ <=> Sirohydrochlorin + NADH + H+ (R03947, EC 1.3.1.76). Catalysed by uroporphyrin-III C-methyltransferase / precorrin-2 dehydrogenase / sirohydrochlorin ferrochelatase: cobA.
8. Sirohydrochlorin => Siroheme. Siroheme + 2 H+ <=> Fe2+ + Sirohydrochlorin (R02864, EC 4.99.1.4). Catalysed by uroporphyrin-III C-methyltransferase / precorrin-2 dehydrogenase / sirohydrochlorin ferrochelatase: cobA.

Cobalamin biosynthesis, anaerobic, uroporphyrinogen III => sirohydrochlorin => cobyrinate a,c-diamide (module M00924, partly present):
1. Uroporphyrinogen III => Precorrin 2. Reaction R03194 (cobA, GXP74_36665), as in step 6 of module M00846.
2. Precorrin 2 => Sirohydrochlorin. Reaction R03947 (cobA), as in step 7 of module M00846.
3. Sirohydrochlorin => Cobalt-sirohydrochlorin. Sirohydrochlorin + Cobalt ion <=> Cobalt-sirohydrochlorin + 2 H+ (R05807, EC 4.99.1.3). Catalysed by sirohydrochlorin cobaltochelatase: GXP74_30840.
4. Cobalt-sirohydrochlorin => Cobalt-factor III. Cobalt-sirohydrochlorin + S-Adenosyl-L-methionine <=> Cobalt-factor III + S-Adenosyl-L-homocysteine (R05808, EC 2.1.1.151). Catalysed by precorrin-2/cobalt-factor-2 C20-methyltransferase: cobI (GXP74_30815).
5. Cobalt-factor III => Cobalt-precorrin 4. S-Adenosyl-L-methionine + Cobalt-factor III + Reduced acceptor <=> S-Adenosyl-L-homocysteine + Cobalt-precorrin 4 + Acceptor (R11580, EC 2.1.1.272). Catalysed by cobalt-precorrin 5A hydrolase / cobalt-factor III methyltransferase / precorrin-3B C17-methyltransferase: cobJ (GXP74_30830).
6. Cobalt-precorrin 4 => Cobalt-precorrin 5A. Cobalt-precorrin 4 + S-Adenosyl-L-methionine <=> Cobalt-precorrin 5A + S-Adenosyl-L-homocysteine (R05810, EC 2.1.1.271). Catalysed by precorrin-4/cobalt-precorrin-4 C11-methyltransferase: cobM (GXP74_30820).
7. Cobalt-precorrin 5A => Cobalt-precorrin 5B. Cobalt-precorrin 5A + H2O <=> Cobalt-precorrin 5B + Acetaldehyde (R07772, EC 3.7.1.12). Catalysed by cobalt-precorrin 5A hydrolase / cobalt-factor III methyltransferase / precorrin-3B C17-methyltransferase: cobJ.
8. Cobalt-precorrin 5B => Cobalt-precorrin 6. Reaction R07773. No gene is listed for this step.
9. Cobalt-precorrin 6 => Cobalt-dihydro-precorrin 6. Cobalt-precorrin 6 + NADH + H+ <=> Cobalt-dihydro-precorrin 6 + NAD+ (R05812, EC 1.3.1.106). Catalysed by precorrin-6A/cobalt-precorrin-6A reductase: GXP74_15625.
10. Cobalt-dihydro-precorrin 6 => Cobalt-precorrin 7. Cobalt-dihydro-precorrin 6 + S-Adenosyl-L-methionine <=> Cobalt-precorrin 7 + S-Adenosyl-L-homocysteine + CO2 (R07774, EC 2.1.1.196). Catalysed by precorrin-6B C5,15-methyltransferase / cobalt-precorrin-6B C5,C15-methyltransferase: cbiE (GXP74_13890), cbiE (GXP74_30825).
11. Cobalt-precorrin 7 => Cobalt-precorrin 8. Cobalt-precorrin 7 + S-Adenosyl-L-methionine <=> Cobalt-precorrin 8 + S-Adenosyl-L-homocysteine (R07775, EC 2.1.1.289). Catalysed by precorrin-6B C5,15-methyltransferase / cobalt-precorrin-6B C5,C15-methyltransferase: cbiE.
12. Cobalt-precorrin 8 <=> Cobyrinate (R05814, EC 5.4.99.60). Catalysed by precorrin-8X/cobalt-precorrin-8 methylmutase: GXP74_30835.
13. Cobyrinate => Cob(II)yrinate a,c diamide. Cobyrinate + 2 L-Glutamine + 2 ATP + 2 H2O <=> Cob(II)yrinate a,c diamide + 2 L-Glutamate + 2 ADP + 2 Orthophosphate (R05815, EC 6.3.5.11). Catalysed by cobyrinic acid a,c-diamide synthase: GXP74_30745.

Cobalamin biosynthesis, aerobic, uroporphyrinogen III => precorrin 2 => cobyrinate a,c-diamide (module M00925, partly present):
1. Uroporphyrinogen III => Precorrin 2. Reaction R03194 (cobA, GXP74_36665), as in step 6 of module M00846.
2. Precorrin 2 => Precorrin 3A. S-Adenosyl-L-methionine + Precorrin 2 <=> S-Adenosyl-L-homocysteine + Precorrin 3A + H+ (R03948, EC 2.1.1.130). Catalysed by precorrin-2/cobalt-factor-2 C20-methyltransferase: cobI.
3. Precorrin 3A => Precorrin 3B. Reaction R05217. No gene is listed for this step.
4. Precorrin 3B => Precorrin 4. S-Adenosyl-L-methionine + Precorrin 3B <=> S-Adenosyl-L-homocysteine + Precorrin 4 (R05180, EC 2.1.1.131). Catalysed by cobalt-precorrin 5A hydrolase / cobalt-factor III methyltransferase / precorrin-3B C17-methyltransferase: cobJ.
5. Precorrin 4 => Precorrin 5. S-Adenosyl-L-methionine + Precorrin 4 <=> S-Adenosyl-L-homocysteine + Precorrin 5 (R05181, EC 2.1.1.133). Catalysed by precorrin-4/cobalt-precorrin-4 C11-methyltransferase: cobM.
6. Precorrin 5 => Precorrin 6X. Precorrin 6X + Acetate + S-Adenosyl-L-homocysteine <=> Precorrin 5 + S-Adenosyl-L-methionine + H2O (R05219, EC 2.1.1.152). Catalysed by precorrin-6A synthase: GXP74_15620.
7. Precorrin 6X => Precorrin 6Y. Precorrin 6Y + NADP+ <=> Precorrin 6X + NADPH + H+ (R05150, EC 1.3.1.54). Catalysed by precorrin-6A/cobalt-precorrin-6A reductase: GXP74_15625.
8. Precorrin 6Y => Precorrin 8X. 2 S-Adenosyl-L-methionine + Precorrin 6Y <=> 2 S-Adenosyl-L-homocysteine + Precorrin 8X + CO2 (R05149, EC 2.1.1.132). Catalysed by precorrin-6B C5,15-methyltransferase / cobalt-precorrin-6B C5,C15-methyltransferase: cbiE.
9. Precorrin 8X <=> Hydrogenobyrinate (R05177, EC 5.4.99.61). Catalysed by precorrin-8X/cobalt-precorrin-8 methylmutase: GXP74_30835.
10. Hydrogenobyrinate => Hydrogenobyrinate a,c diamide. Hydrogenobyrinate + 2 L-Glutamine + 2 ATP + 2 H2O <=> Hydrogenobyrinate a,c diamide + 2 Orthophosphate + 2 L-Glutamate + 2 ADP (R05224, EC 6.3.5.9). Catalysed by cobyrinic acid a,c-diamide synthase: GXP74_30745.
11. Hydrogenobyrinate a,c diamide => Cob(II)yrinate a,c diamide. Hydrogenobyrinate a,c diamide + Cobalt ion + ATP + H2O <=> Cob(II)yrinate a,c diamide + Orthophosphate + ADP + H+ (R05227, EC 6.6.1.2). Catalysed by cobaltochelatase CobN: cobN (GXP74_30730).

Heme biosynthesis, plants and bacteria, glutamate => heme (module M00121, partly present):
1. L-Glutamate => L-Glutamyl-tRNA(Glu). tRNA(Glu) + L-Glutamate + ATP <=> L-Glutamyl-tRNA(Glu) + Diphosphate + AMP (R05578, EC 6.1.1.17). Catalysed by glutamyl-tRNA synthetase: GXP74_24875.
2. L-Glutamyl-tRNA(Glu) => (S)-4-Amino-5-oxopentanoate. Reaction R04109 (GXP74_36675), as in step 1 of module M00926.
3. (S)-4-Amino-5-oxopentanoate => 5-Aminolevulinate. Reaction R02272 (GXP74_32785, hemL), as in step 2 of module M00926.
4. 5-Aminolevulinate => Porphobilinogen. Reaction R00036 (hemB), as in step 3 of module M00926.
5. Porphobilinogen => Hydroxymethylbilane. Reaction R00084 (hemC), as in step 4 of module M00926.
6. Hydroxymethylbilane => Uroporphyrinogen III. Reaction R03165 (GXP74_03030, GXP74_17145, GXP74_36665), as in step 5 of module M00926.
7. Uroporphyrinogen III => Coproporphyrinogen III. Reaction R03197 (hemE), as in step 6 of module M00926.
8. Coproporphyrinogen III => Protoporphyrinogen IX. Reaction R03220 or R06895. No gene is listed for this step.
9. Protoporphyrinogen IX => Protoporphyrin. Protoporphyrinogen IX + 3 Oxygen <=> Protoporphyrin + 3 Hydrogen peroxide (R03222, EC 1.3.3.4). Catalysed by protoporphyrinogen/coproporphyrinogen III oxidase: GXP74_27010, hemG.
10. Protoporphyrin => Heme. Protoporphyrin + Fe2+ <=> Heme + 2 H+ (R00310, EC 4.98.1.1). Catalysed by protoporphyrin/coproporphyrin ferrochelatase: GXP74_31935.

Further reactions:
  Cob(I)yrinate a,c diamide => Adenosyl cobyrinate a,c diamide. Cob(I)yrinate a,c diamide + ATP <=> Adenosyl cobyrinate a,c diamide + Triphosphate (R05220, EC 2.5.1.17). Catalysed by cob(I)alamin adenosyltransferase: GXP74_34005; cob(I)alamin adenosyltransferase: cobO.
  Uroporphyrinogen I => Coproporphyrinogen I. Uroporphyrinogen I <=> Coproporphyrinogen I + 4 CO2 (R04972, EC 4.1.1.37). Catalysed by uroporphyrinogen decarboxylase: hemE.
  Protoporphyrin => Magnesium protoporphyrin. ATP + Protoporphyrin + Magnesium cation + H2O <=> ADP + Orthophosphate + Magnesium protoporphyrin + 2 H+ (R03877, EC 6.6.1.1). Catalysed by magnesium chelatase subunit D: GXP74_30735.
  Fe2+ => Fe3+. Oxygen + 4 Fe2+ + 4 H+ <=> 4 Fe3+ + 2 H2O (R00078, EC 1.16.3.1). Catalysed by bacterioferritin: bfr (GXP74_10140), GXP74_18580, GXP74_19030.
  Heme => Heme O. Heme + H2O + trans,trans-Farnesyl diphosphate <=> Heme O + Diphosphate (R07411, EC 2.5.1.141). Catalysed by heme o synthase: GXP74_31115.
  Heme O => Heme A. Heme O + H2O + 2 Acceptor <=> Heme A + 2 Reduced acceptor (R07412, EC 1.17.99.9). Catalysed by heme a synthase: GXP74_25440, GXP74_31105.
  Heme => Biliverdin + Fe2+. Heme + 6 Reduced ferredoxin + 3 Oxygen + 6 H+ <=> Biliverdin + Fe2+ + CO + 6 Oxidized ferredoxin + 3 H2O (R11579, EC 1.14.15.20). Catalysed by heme oxygenase (biliverdin-producing, ferredoxin): GXP74_36795.
  Cob(I)alamin => Cobamide coenzyme. ATP + Cob(I)alamin <=> Triphosphate + Cobamide coenzyme (R01492, EC 2.5.1.17). Catalysed by cob(I)alamin adenosyltransferase: GXP74_34005; cob(I)alamin adenosyltransferase: cobO.
  Cobinamide => Adenosyl cobinamide. ATP + Cobinamide <=> Triphosphate + Adenosyl cobinamide (R07268, EC 2.5.1.17). Catalysed by cob(I)alamin adenosyltransferase: GXP74_34005; cob(I)alamin adenosyltransferase: cobO.

Compounds on the reference map, across all species:
L-Glutamate; Heme; Glycine; L-Threonine; Cobamide coenzyme; 5-Aminolevulinate; Bilirubin; Biliverdin; Cytochrome c; Cob(II)alamin; Siroheme; Cob(I)alamin; Porphobilinogen; Aquacob(III)alamin; Hydroxymethylbilane; Uroporphyrinogen III; Protoporphyrinogen IX; Hemoglobin; Chlorophyllide; Protoporphyrin; Precorrin 2; Uroporphyrin III; 4,5-Dioxopentanoate; Cyanocobalamin; Protochlorophyllide; L-Glutamyl-tRNA(Glu); Transferrin[Fe(II)]2; Dimethylbenzimidazole; Transferrin[Fe(III)]2; (R)-1-Aminopropan-2-ol; Coproporphyrinogen III; Aminoimidazole ribotide; Magnesium protoporphyrin; (S)-4-Amino-5-oxopentanoate; D-1-Aminopropan-2-ol O-phosphate; Magnesium protoporphyrin monomethyl ester; N1-(5-Phospho-alpha-D-ribosyl)-5,6-dimethylbenzimidazole; Chlorophyll a; Chlorophyll b; Uroporphyrinogen I; Uroporphyrin I; Coproporphyrinogen I; Coproporphyrin I; Coproporphyrin III; Precorrin 3A; Cobyrinate; Cobinamide; alpha-Ribazole; Coenzyme F430; Sirohydrochlorin; Apoferritin; Apotransferrin; Oxyhemoglobin; Myoglobin; Cytochrome a; Catalase; Peroxidase; (3Z)-Phycocyanobilin; Bilirubin beta-diglucuronide; L-Urobilinogen; I-Urobilinogen; D-Urobilinogen; L-Urobilin; Urobilin; D-Urobilin; Pheophytin a; Bacteriopheophytin; (3Z)-Phycoerythrobilin; (3Z)-Phytochromobilin; Precorrin 6Y; Precorrin 6X; Hydrogenobyrinate; Precorrin 3B; Precorrin 4; Precorrin 8X; Precorrin 5; Hydrogenobyrinate a,c diamide; Cob(II)yrinate a,c diamide; Cob(I)yrinate a,c diamide; Adenosyl cobyrinate a,c diamide; Adenosyl cobyrinate hexaamide; Adenosyl cobinamide; Adenosyl cobinamide phosphate; Adenosine-GDP-cobinamide; Bacteriochlorophyll a; Bacteriochlorophyll b; Cobalt-sirohydrochlorin; Cobalt-precorrin 4; Cobalt-precorrin 6; Cobalt-dihydro-precorrin 6; Cobalt-precorrin 8; 15,16-Dihydrobiliverdin; 13(1)-Hydroxy-magnesium-protoporphyrin IX 13-monomethyl ester; 13(1)-Oxo-magnesium-protoporphyrin IX 13-monomethyl ester; Divinylprotochlorophyllide; Divinyl chlorophyllide a; Divinylchlorophyll a; Zn-Bacteriochlorophyll a; L-Threonine O-3-phosphate; Fe2+; Fe3+; Heme A; Heme O; Cobalt-precorrin 5A; Cobalt-precorrin 5B; Cobalt-precorrin 7; 7(1)-Hydroxychlorophyllide a; Chlorophyllide b; Cobalt-factor III; Pheophorbide a; Red chlorophyll catabolite; Pyropheophorbide a; Primary fluorescent chlorophyll catabolite; 7(1)-Hydroxychlorophyll a; 3-Vinylbacteriochlorophyllide a; 3-Hydroxyethylbacteriochlorophyllide a; 3-Hydroxyethylchlorophyllide a; Bacteriochlorophyllide a; Bacteriochlorophyllide b; 8-Ethyl-12-methyl-3-vinylbacteriochlorophyllide d; Bacteriochlorophyllide d; Bacteriochlorophyllide c; Bacteriochlorophyll d; Bacteriochlorophyll c; Ferritin; 5-Oxo-delta-bilirubin; Geranylgeranyl bacteriochlorophyllide a; Fe-coproporphyrin III; 8,12-Diethyl-3-vinylbacteriochlorophyllide d; 12-Ethyl-8-propyl-3-vinylbacteriochlorophyllide d; 12-Ethyl-8-isobutyl-3-vinylbacteriochlorophyllide d; 8-Ethyl-12-methylbacteriochlorophyllide d; 8,12-Diethylbacteriochlorophyllide d; 12-Ethyl-8-propylbacteriochlorophyllide d; 12-Ethyl-8-isobutylbacteriochlorophyllide d; Geranylgeranyl bacteriochlorophyllide b; Nickel-sirohydrochlorin; Nickel-sirohydrochlorin a,c-diamide; 15,17(3)-Seco-F430-17(3)-acid; Bacteriochlorophyllide e; Biliverdin-IX-delta; Biliverdin-IX-beta; 5-Hydroxybenzimidazole; 12,18-Didecarboxysiroheme; Dihydro-heme d1; Heme d1; 5-Methoxybenzimidazole; 5-Methoxy-6-methylbenzimidazole

Modules complete in this genome:
  Cobalamin biosynthesis, cobyrinate a,c-diamide => cobalamin (M00122)
  Siroheme biosynthesis, glutamyl-tRNA => siroheme (M00846)
  Heme biosynthesis, bacteria, glutamyl-tRNA => coproporphyrin III => heme (M00926)

Related pathways:
  Purine metabolism; Alanine, aspartate and glutamate metabolism; Glycine, serine and threonine metabolism; Riboflavin metabolism
